Protein modification > phosphorylation > TKL protein kinase superfamily > URK kinase families > protein kinase (URK-2)
Setaria viridis, MapMan bin assignment (PLAZA 5.0)

Identifier: 18.4.1.29.2
Parent bin: Protein modification > phosphorylation > TKL protein kinase superfamily > URK kinase families

Genes assigned to this bin (1):
- LOC117862496 (probable receptor-like protein kinase At2g42960)
